A KEGG organism pathway
Organism: Clostridium cellulosi (Prokaryotes > Bacteria > Clostridia > unclassified Oscillospiraceae)
Genes are placed on KEGG's reference pathway by orthology. The organism may not use every step.

[Reaction sequence 1]
Step 1: UDP-glucose <=> UDP-alpha-D-galactose (R00291, EC 5.1.3.2). Catalysed by UDP-glucose 4-epimerase: galE (CCDG5_0445).
Step 2: UDP-alpha-D-galactose <=> UDP-alpha-D-galactofuranose (R00505, EC 5.4.99.9). Catalysed by UDP-galactopyranose mutase: CCDG5_0250.

[Reaction sequence 2 (genes listed for only part of it)]
Step 1: D-Galactose <=> alpha-D-Galactose (R10619, EC 5.1.3.3). Catalysed by aldose 1-epimerase: GALM (CCDG5_0068).
Step 2: alpha-D-Galactose => alpha-D-Galactose 1-phosphate. ATP + alpha-D-Galactose <=> ADP + alpha-D-Galactose 1-phosphate (R01092, EC 2.7.1.6). Catalysed by galactokinase: CCDG5_0234.
Step 3: alpha-D-Galactose 1-phosphate + UDP-glucose <=> UDP-alpha-D-galactose + D-Glucose 1-phosphate. Reaction R00955. No gene is listed for this step.
Step 4: UDP-alpha-D-galactose <=> UDP-glucose. Reaction R00291 (galE), as in step 1 of reaction sequence 1.

[Further reactions]
- D-Tagatose 6-phosphate <=> D-Tagatose 1,6-bisphosphate. D-Tagatose 6-phosphate + ATP <=> D-Tagatose 1,6-bisphosphate + ADP (R03236, EC 2.7.1.11). Catalysed by 6-phosphofructokinase 1: pfkA (CCDG5_0972).
- D-Tagatose 6-phosphate <=> D-Tagatose 1,6-bisphosphate. CTP + D-Tagatose 6-phosphate <=> CDP + D-Tagatose 1,6-bisphosphate (R03237, EC 2.7.1.11). Catalysed by 6-phosphofructokinase 1: pfkA.
- D-Tagatose 6-phosphate <=> D-Tagatose 1,6-bisphosphate. UTP + D-Tagatose 6-phosphate <=> UDP + D-Tagatose 1,6-bisphosphate (R03238, EC 2.7.1.11). Catalysed by 6-phosphofructokinase 1: pfkA.
- D-Tagatose 6-phosphate <=> D-Tagatose 1,6-bisphosphate. ITP + D-Tagatose 6-phosphate <=> IDP + D-Tagatose 1,6-bisphosphate (R03239, EC 2.7.1.11). Catalysed by 6-phosphofructokinase 1: pfkA.
- Lactose => alpha-D-Glucose + D-Galactose. Lactose + H2O <=> alpha-D-Glucose + D-Galactose (R01678, EC 3.2.1.23). Catalysed by beta-galactosidase: CCDG5_0059.
- alpha-D-Glucose <=> alpha-D-Glucose 6-phosphate. ATP + alpha-D-Glucose <=> ADP + alpha-D-Glucose 6-phosphate (R01786, EC 2.7.1.2). Catalysed by glucokinase: CCDG5_0965, CCDG5_1986.
- Galactan => D-Galactose. Galactan + H2O <=> D-Galactose + Galactan (R01105, EC 3.2.1.23). Catalysed by beta-galactosidase: CCDG5_0059; beta-galactosidase: pbg (CCDG5_0267).
- D-Glucose 1-phosphate <=> UDP-glucose. UTP + D-Glucose 1-phosphate <=> Diphosphate + UDP-glucose (R00289, EC 2.7.7.9). Catalysed by UTP--glucose-1-phosphate uridylyltransferase: yngB (CCDG5_1300).
- D-Glucose 1-phosphate <=> alpha-D-Glucose 6-phosphate (R00959, EC 5.4.2.2). Catalysed by phosphoglucomutase: pgcA (CCDG5_0020), CCDG5_0084; phosphomannomutase / phosphoglucomutase: CCDG5_2017.

Name of this pathway: Galactose metabolism - Clostridium cellulosi
KEGG pathway ccel00052
Class: Metabolism > Carbohydrate metabolism

[Modules complete in this genome]
- UDP-Galf biosynthesis, UDP-Glc => UDP-Galf (M01004)
